Entner-Doudoroff pathway in Burkholderia gladioli BSR3

Class: Carbohydrate metabolism. Proteins placed by automatic annotation (unreviewed entries).

Member: phosphogluconate dehydratase (EC 4.2.1.12). Genes: edd (bgla_1g05890, F2L7M1)
  6-phospho-D-gluconate = 2-dehydro-3-deoxy-6-phospho-D-gluconate + H2O [RHEA:17277]
